Pathway: Glycolysis / Gluconeogenesis - Ruminococcus champanellensis
KEGG pathway rch00010
Organism: Ruminococcus champanellensis (Prokaryotes > Bacteria > Clostridia > Ruminococcus)
Genes are placed on KEGG's reference pathway by orthology. The organism may not use every step.
Only part of this genome's gene assignments is listed here.
Class: Metabolism > Carbohydrate metabolism

Glycolysis is the process of converting glucose into pyruvate and generating small amounts of ATP (energy) and NADH (reducing power). It is a central pathway that produces important precursor metabolites: six-carbon compounds of glucose-6P and fructose-6P and three-carbon compounds of glycerone-P, glyceraldehyde-3P, glycerate-3P, phosphoenolpyruvate, and pyruvate. Acetyl-CoA, another important precursor metabolite, is produced by oxidative decarboxylation of pyruvate. When the enzyme genes of this pathway are examined in completely sequenced genomes, the reaction steps of three-carbon compounds from glycerone-P to pyruvate form a conserved core module, which is found in almost all organisms and which sometimes contains operon structures in bacterial genomes. Gluconeogenesis is a synthesis pathway of glucose from noncarbohydrate precursors. It is essentially a reversal of glycolysis with minor variations of alternative paths.

Glycolysis (Embden-Meyerhof pathway), glucose => pyruvate (module M00001, complete in this genome):
Step 1: alpha-D-Glucose => alpha-D-Glucose 6-phosphate. ATP + alpha-D-Glucose <=> ADP + alpha-D-Glucose 6-phosphate (R01786, EC 2.7.1.2). Catalysed by glucokinase: RUM_03190.
Step 2: alpha-D-Glucose 6-phosphate <=> D-Fructose 6-phosphate (R13199, EC 5.3.1.9). Catalysed by glucose-6-phosphate isomerase: RUM_04800.
Step 3: D-Fructose 6-phosphate => D-Fructose 1,6-bisphosphate. ATP + D-Fructose 6-phosphate <=> ADP + D-Fructose 1,6-bisphosphate (R00756, EC 2.7.1.11). Catalysed by 6-phosphofructokinase 1: RUM_16690; ATP-dependent phosphofructokinase / diphosphate-dependent phosphofructokinase: RUM_20830.
Step 4: D-Fructose 1,6-bisphosphate <=> Glycerone phosphate + D-Glyceraldehyde 3-phosphate (R01068, EC 4.1.2.13). Catalysed by fructose-bisphosphate aldolase, class II: RUM_09960.
Step 5: Glycerone phosphate <=> D-Glyceraldehyde 3-phosphate. D-Glyceraldehyde 3-phosphate <=> Glycerone phosphate (R01015, EC 5.3.1.1). Catalysed by triosephosphate isomerase (TIM): RUM_18830.
Step 6: D-Glyceraldehyde 3-phosphate <=> 3-Phospho-D-glyceroyl phosphate. D-Glyceraldehyde 3-phosphate + Orthophosphate + NAD+ <=> 3-Phospho-D-glyceroyl phosphate + NADH + H+ (R01061, EC 1.2.1.12). Catalysed by glyceraldehyde 3-phosphate dehydrogenase (phosphorylating): RUM_14330.
Step 7: 3-Phospho-D-glyceroyl phosphate <=> 3-Phospho-D-glycerate. ATP + 3-Phospho-D-glycerate <=> ADP + 3-Phospho-D-glyceroyl phosphate (R01512, EC 2.7.2.3). Catalysed by phosphoglycerate kinase: RUM_18820.
Step 8: 3-Phospho-D-glycerate <=> 2-Phospho-D-glycerate. 2-Phospho-D-glycerate <=> 3-Phospho-D-glycerate (R01518, EC 5.4.2.12). Catalysed by 2,3-bisphosphoglycerate-independent phosphoglycerate mutase: RUM_18840; 2,3-bisphosphoglycerate-independent phosphoglycerate mutase: RUM_16750.
Step 9: 2-Phospho-D-glycerate <=> Phosphoenolpyruvate. 2-Phospho-D-glycerate <=> Phosphoenolpyruvate + H2O (R00658, EC 4.2.1.11). Catalysed by enolase 1/2/3: RUM_15250.
Step 10: Phosphoenolpyruvate => Pyruvate. ATP + Pyruvate <=> ADP + Phosphoenolpyruvate (R00200, EC 2.7.1.40). Catalysed by pyruvate kinase: RUM_21920.

Gluconeogenesis, oxaloacetate => fructose-6P (module M00003, partly present):
Step 1: Oxaloacetate => Phosphoenolpyruvate. GTP + Oxaloacetate <=> GDP + Phosphoenolpyruvate + CO2 (R00431, EC 4.1.1.32). Catalysed by phosphoenolpyruvate carboxykinase (GTP): RUM_22700. Alternatively: ITP + Oxaloacetate <=> IDP + Phosphoenolpyruvate + CO2 (R00726, EC 4.1.1.32). Catalysed by phosphoenolpyruvate carboxykinase (GTP): RUM_22700.
Step 2: Phosphoenolpyruvate <=> 2-Phospho-D-glycerate. Reaction R00658 (RUM_15250), as in step 9 of module M00001.
Step 3: 2-Phospho-D-glycerate <=> 3-Phospho-D-glycerate. Reaction R01518 (RUM_18840, RUM_16750), as in step 8 of module M00001.
Step 4: 3-Phospho-D-glycerate <=> 3-Phospho-D-glyceroyl phosphate. Reaction R01512 (RUM_18820), as in step 7 of module M00001.
Step 5: 3-Phospho-D-glyceroyl phosphate <=> D-Glyceraldehyde 3-phosphate. Reaction R01061 (RUM_14330), as in step 6 of module M00001.
Step 6: D-Glyceraldehyde 3-phosphate <=> Glycerone phosphate. Reaction R01015 (RUM_18830), as in step 5 of module M00001.
Step 7: Glycerone phosphate + D-Glyceraldehyde 3-phosphate <=> D-Fructose 1,6-bisphosphate. Reaction R01068 (RUM_09960), as in step 4 of module M00001.
Step 8: D-Fructose 1,6-bisphosphate => D-Fructose 6-phosphate. Reaction R00762.

Further reactions:
  Pyruvate <=> Acetyl-CoA. 2 Reduced ferredoxin + Acetyl-CoA + CO2 + 2 H+ <=> 2 Oxidized ferredoxin + Pyruvate + CoA (R01196, EC 1.2.7.1, 1.2.7.11). Catalysed by 2-oxoglutarate/2-oxoacid ferredoxin oxidoreductase subunit beta: RUM_20980; pyruvate-ferredoxin/flavodoxin oxidoreductase: RUM_22060.
  alpha-D-Glucose <=> beta-D-Glucose (R01602, EC 5.1.3.3). Catalysed by aldose 1-epimerase: RUM_02240.
  beta-D-Glucose => beta-D-Glucose 6-phosphate. ATP + beta-D-Glucose <=> ADP + beta-D-Glucose 6-phosphate (R01600, EC 2.7.1.2). Catalysed by glucokinase: RUM_03190.
  alpha-D-Glucose 6-phosphate <=> beta-D-Glucose 6-phosphate (R02739, EC 5.3.1.9). Catalysed by glucose-6-phosphate isomerase: RUM_04800.
  alpha-D-Glucose 6-phosphate <=> beta-D-Fructose 6-phosphate (R02740, EC 5.3.1.9). Catalysed by glucose-6-phosphate isomerase: RUM_04800.
  D-Fructose 6-phosphate <=> D-Fructose 1,6-bisphosphate. Diphosphate + D-Fructose 6-phosphate <=> Orthophosphate + D-Fructose 1,6-bisphosphate (R00764, EC 2.7.1.90). Catalysed by ATP-dependent phosphofructokinase / diphosphate-dependent phosphofructokinase: RUM_20830.
  Pyruvate <=> Phosphoenolpyruvate. ATP + Pyruvate + Orthophosphate <=> AMP + Phosphoenolpyruvate + Diphosphate (R00206, EC 2.7.9.1). Catalysed by pyruvate, orthophosphate dikinase: RUM_04490.
  Acetate => Acetyl-CoA. ATP + Acetate + CoA <=> AMP + Diphosphate + Acetyl-CoA (R00235, EC 6.2.1.1). Catalysed by acetyl-CoA synthetase: RUM_09930, RUM_13160.
  (S)-Lactate <=> Pyruvate. (S)-Lactate + NAD+ <=> Pyruvate + NADH + H+ (R00703, EC 1.1.1.27). Catalysed by L-lactate dehydrogenase: RUM_10940.
  Ethanol <=> Acetaldehyde. Ethanol + NAD+ <=> Acetaldehyde + NADH + H+ (R00754, EC 1.1.1.1). Catalysed by acetaldehyde dehydrogenase / alcohol dehydrogenase: RUM_00890.
  D-Glucose 1-phosphate <=> alpha-D-Glucose 6-phosphate (R00959, EC 5.4.2.2). Catalysed by phosphoglucomutase: RUM_00620.
  D-Glucose => alpha-D-Glucose 6-phosphate. Protein N(pi)-phospho-L-histidine + D-Glucose <=> Protein histidine + alpha-D-Glucose 6-phosphate (R02738, EC 2.7.1.199). Catalysed by glucose PTS system EIICBA or EIICB component: RUM_21520.

Modules complete in this genome:
  Glycolysis, core module involving three-carbon compounds (M00002)
  Glycolysis (Embden-Meyerhof pathway), glucose => pyruvate (M00001)
  Pyruvate oxidation, pyruvate => acetyl-CoA (M00307)
